Glycolysis / Gluconeogenesis - Pseudomonas beijingensis
KEGG pathway pbej00010
Organism: Pseudomonas beijingensis (Prokaryotes > Bacteria > other Gammaproteobacteria > Pseudomonas)
Derived from the reference map by orthology, which does not show that the pathway is active here.
Only part of this genome's gene assignments is listed here.
Class: Metabolism > Carbohydrate metabolism

Pyruvate oxidation, pyruvate => acetyl-CoA (module M00307, complete in this genome)
Step 1: Pyruvate + Thiamin diphosphate => 2-(alpha-Hydroxyethyl)thiamine diphosphate. Pyruvate + Thiamin diphosphate <=> 2-(alpha-Hydroxyethyl)thiamine diphosphate + CO2 (R00014, EC 1.2.4.1). Catalysed by pyruvate dehydrogenase E1 component: aceE (PSH84_07145), mdeB (PSH84_16380).
Step 2: 2-(alpha-Hydroxyethyl)thiamine diphosphate + Enzyme N6-(lipoyl)lysine <=> [Dihydrolipoyllysine-residue acetyltransferase] S-acetyldihydrolipoyllysine + Thiamin diphosphate (R03270, EC 1.2.4.1). Catalysed by pyruvate dehydrogenase E1 component: aceE, mdeB.
Step 3: [Dihydrolipoyllysine-residue acetyltransferase] S-acetyldihydrolipoyllysine <=> Acetyl-CoA + Enzyme N6-(dihydrolipoyl)lysine. Acetyl-CoA + Enzyme N6-(dihydrolipoyl)lysine <=> CoA + [Dihydrolipoyllysine-residue acetyltransferase] S-acetyldihydrolipoyllysine (R02569, EC 2.3.1.12). Catalysed by pyruvate dehydrogenase E2 component (dihydrolipoyllysine-residue acetyltransferase): aceF (PSH84_07140), PSH84_17445.
* Alternative to steps 1-3: Pyruvate => Acetyl-CoA. Pyruvate + CoA + NAD+ <=> Acetyl-CoA + CO2 + NADH + H+ (R00209, EC 1.2.1.104). Catalysed by pyruvate dehydrogenase E1 component: aceE, mdeB; dihydrolipoyl dehydrogenase: lpdA (PSH84_04210), lpdA (PSH84_28540); pyruvate dehydrogenase E2 component (dihydrolipoyllysine-residue acetyltransferase): aceF, PSH84_17445.
Step 4: Enzyme N6-(dihydrolipoyl)lysine <=> Enzyme N6-(lipoyl)lysine. Enzyme N6-(dihydrolipoyl)lysine + NAD+ <=> Enzyme N6-(lipoyl)lysine + NADH + H+ (R07618, EC 1.8.1.4). Catalysed by dihydrolipoyl dehydrogenase: lpdA.

Glycolysis (Embden-Meyerhof pathway), glucose => pyruvate (module M00001, partly present)
Step 1: alpha-D-Glucose => alpha-D-Glucose 6-phosphate. Reaction R01786 or R02189 or R09085.
Step 2: alpha-D-Glucose 6-phosphate <=> D-Fructose 6-phosphate (R13199, EC 5.3.1.9). Catalysed by glucose-6-phosphate isomerase: pgi (PSH84_24080).
Step 3: D-Fructose 6-phosphate => D-Fructose 1,6-bisphosphate. Reaction R00756 or R05805.
Step 4: D-Fructose 1,6-bisphosphate <=> Glycerone phosphate + D-Glyceraldehyde 3-phosphate (R01068, EC 4.1.2.13). Catalysed by fructose-bisphosphate aldolase, class II: fba (PSH84_26515).
Step 5: Glycerone phosphate <=> D-Glyceraldehyde 3-phosphate. D-Glyceraldehyde 3-phosphate <=> Glycerone phosphate (R01015, EC 5.3.1.1). Catalysed by triosephosphate isomerase (TIM): tpiA (PSH84_08760).
Step 6: D-Glyceraldehyde 3-phosphate <=> 3-Phospho-D-glyceroyl phosphate. Reaction R01061 or R01063.
Step 7: 3-Phospho-D-glyceroyl phosphate <=> 3-Phospho-D-glycerate. Reaction R01512.
Step 8: 3-Phospho-D-glycerate <=> 2-Phospho-D-glycerate. 2-Phospho-D-glycerate <=> 3-Phospho-D-glycerate (R01518, EC 5.4.2.12). Catalysed by 2,3-bisphosphoglycerate-independent phosphoglycerate mutase: gpmI (PSH84_06415).
Step 9: 2-Phospho-D-glycerate <=> Phosphoenolpyruvate. 2-Phospho-D-glycerate <=> Phosphoenolpyruvate + H2O (R00658, EC 4.2.1.11). Catalysed by enolase 1/2/3: eno (PSH84_10330).
Step 10: Phosphoenolpyruvate => Pyruvate. ATP + Pyruvate <=> ADP + Phosphoenolpyruvate (R00200, EC 2.7.1.40). Catalysed by pyruvate kinase: pyk (PSH84_02350), pyk (PSH84_04105).

Further reactions
* D-Fructose 1,6-bisphosphate => D-Fructose 6-phosphate. D-Fructose 1,6-bisphosphate + H2O <=> D-Fructose 6-phosphate + Orthophosphate (R00762, EC 3.1.3.11). Catalysed by fructose-1,6-bisphosphatase I: PSH84_06505.
* alpha-D-Glucose 6-phosphate <=> beta-D-Glucose 6-phosphate (R02739, EC 5.3.1.9). Catalysed by glucose-6-phosphate isomerase: pgi.
* alpha-D-Glucose 6-phosphate <=> beta-D-Fructose 6-phosphate (R02740, EC 5.3.1.9). Catalysed by glucose-6-phosphate isomerase: pgi.
* Pyruvate <=> Phosphoenolpyruvate. ATP + Pyruvate + H2O <=> AMP + Phosphoenolpyruvate + Orthophosphate (R00199, EC 2.7.9.2). Catalysed by pyruvate, water dikinase: ppsA (PSH84_13580).
* Ethanol <=> Acetaldehyde. Ethanol + 2 Ferricytochrome c <=> 2 Ferrocytochrome c + Acetaldehyde + 2 H+ (R05198, EC 1.1.2.8). Catalysed by alcohol dehydrogenase (cytochrome c): PSH84_20175.

Modules complete in this genome
* Pyruvate oxidation, pyruvate => acetyl-CoA (M00307)
